2932264.3 (emmamglass/ProbioticsAndWomensHealth): Terpenoid backbone biosynthesis
Organism: Bowdeniella massiliensis
15 reactions and 11 genes.
The model file names no subsystems; reactions are grouped by the subsystem or pathway that their identifiers have in BiGG, VMH, KEGG or MetaCyc, so a group may be only a fragment of its pathway.
Identifiers like avu:BK816_07975 are KEGG genes, often of other species, which seem to stand in for this genome's matching genes.

1. 2-C-methyl-D-erythritol 2,4-cyclodiphosphate synthase, EC 4.6.1.12
   CMP + 2-C-methyl-D-erythritol2-4-cyclodiphosphate -> 2-phospho-4--cytidine5-diphospho-2-C-methyl-D-erythritol  (cytosol)
   Genes: avu:BK816_07975

2. Cdp-Me Kinase, EC 2.7.1.148
   4--cytidine5-diphospho-2-C-methyl-D-erythritol + ATP <-> ADP + H+ + 2-phospho-4--cytidine5-diphospho-2-C-methyl-D-erythritol  (cytosol)
   Genes: kfl:Kfla_5726

3. (E)-4-hydroxy-3-methylbut-2-en-1-yl-diphosphate:oxidized ferredoxin, EC 1.17.7.1
   2 H+ + 2-C-methyl-D-erythritol2-4-cyclodiphosphate + 2 Reducedferredoxin <-> 1-Hydroxy-2-methyl-2-butenyl 4-diphosphate + H2O + 2 Oxidizedferredoxin  (cytosol)
   Genes: bcv:Bcav_2498

4. (E)-4-hydroxy-3-methylbut-2-en-1-yl diphosphate reductase, EC 1.17.1.2
   NADH + H+ + 1-Hydroxy-2-methyl-2-butenyl 4-diphosphate -> DMAPP + H2O + NAD  (cytosol)
   Genes: gez:FE251_02450 or mtho:MOTHE_c13140

5. (2E,6E)-farnesyl diphosphate synthetase, EC 2.5.1.1
   Isopentenyldiphosphate + DMAPP -> PPi + H+ + Geranyldiphosphate  (cytosol)
   Genes: pue:FV140_08390

6. (2E,6E)-farnesyl diphosphate synthase, EC 2.5.1.10
   Geranyldiphosphate + Isopentenyldiphosphate -> PPi + H+ + Farnesyldiphosphate  (cytosol)
   Genes: pue:FV140_08390

7. Heppp Synthase, EC 2.5.1.30
   4 Isopentenyldiphosphate + Farnesyldiphosphate -> all-trans-Heptaprenyl diphosphate + 4 PPi + 4 H+  (cytosol)
   Genes: gez:FE251_13480

8. Trans,Trans-Farnesyl-Diphosphate:Isopentenyl-Diphosphate Farnesyltranstransferase, EC 2.5.1.29
   Isopentenyldiphosphate + Farnesyldiphosphate -> Geranylgeranyl diphosphate + PPi + H+  (cytosol)
   Genes: pue:FV140_08390

9. Z-farnesyl diphosphate synthase, EC 2.5.1.68
   Isopentenyldiphosphate + Geranyldiphosphate -> (2Z,6E)-Farnesyl diphosphate + PPi + H+  (cytosol)
   Genes: gez:FE251_02420

10. Isopentenyl-diphosphate delta3-delta2-isomerase, EC 5.3.3.2
   Isopentenyldiphosphate <-> DMAPP  (cytosol)

11. (E)-4-hydroxy-3-methylbut-2-en-1-yl diphosphate reductase, EC 1.17.1.2
   NADPH + H+ + 1-Hydroxy-2-methyl-2-butenyl 4-diphosphate -> H2O + NADP + Isopentenyldiphosphate  (cytosol)
   Genes: gez:FE251_02450 or mtho:MOTHE_c13140

12. Di-Trans,Poly-Cis-Decaprenyl-Diphosphate:Isopentenyl-Diphosphate, EC 2.5.1.31
   trans,trans,cis-Geranylgeranyl diphosphate + 7 Isopentenyldiphosphate -> 7 PPi + 7 H+ + Bactoprenyl diphosphate  (cytosol)
   Genes: gez:FE251_05690

13. Isopentenyl Phosphate Kinase, EC 2.7.4.-, 2.7.4.26
   Isopentenyl phosphate + ATP + H+ <-> ADP + Isopentenyldiphosphate  (cytosol)

14. 1-Deoxy-D-xylulose-5-phosphate isomeroreductase, EC 1.1.1.267
   2-C-methyl-D-erythritol4-phosphate + NADP <-> 1-deoxy-D-xylulose5-phosphate + NADPH + H+  (cytosol)
   Genes: psim:KR76_10670 or fsl:EJO69_00165

15. (R)-Mevalonate:NADP+ oxidoreductase (CoA acylating), EC 1.1.1.34
   2 NADP + CoA + Mevalonic acid <-> 2 NADPH + 2 H+ + HMG-CoA  (cytosol)

Genes: avu:BK816_07975, bcv:Bcav_2498, psim:KR76_10670, fsl:EJO69_00165, gez:FE251_13480, gez:FE251_02450, mtho:MOTHE_c13140, pue:FV140_08390, kfl:Kfla_5726, gez:FE251_02420, gez:FE251_05690